Pathway: Novobiocin biosynthesis - Paludibaculum fermentans
KEGG pathway pfer00401
Organism: Paludibaculum fermentans (Prokaryotes > Bacteria > Acidobacteriota > Paludibaculum)
Genes are placed on KEGG's reference pathway by orthology. The organism may not use every step.
Class: Metabolism > Biosynthesis of other secondary metabolites

[Reactions]
* L-Tyrosine <=> 3-(4-Hydroxyphenyl)pyruvate. L-Tyrosine + 2-Oxoglutarate <=> 3-(4-Hydroxyphenyl)pyruvate + L-Glutamate (R00734, EC 2.6.1.1, 2.6.1.9). Catalysed by aspartate aminotransferase: IRI77_12760, IRI77_13205; histidinol-phosphate aminotransferase: IRI77_06475, IRI77_08050, hisC (IRI77_08630), IRI77_21040, IRI77_31485; aspartate aminotransferase: IRI77_11970.
* Prephenate => 3-(4-Hydroxyphenyl)pyruvate. Prephenate + NAD+ <=> 3-(4-Hydroxyphenyl)pyruvate + CO2 + NADH + H+ (R01728, EC 1.3.1.12). Catalysed by prephenate dehydrogenase: IRI77_34790.
